Organism: Parolsenella catena. Proteins placed by automatic annotation (unreviewed entries).

Sub-pathway: L-homoserine from L-aspartate
Step 1 of 3: aspartate kinase (EC 2.7.2.4). Genes: lysC (Pcatena_11080, A0A3G9JYE2)
  L-aspartate + ATP = 4-phospho-L-aspartate + ADP [RHEA:23776]
Step 2 of 3: aspartate-semialdehyde dehydrogenase (EC 1.2.1.11). Genes: asd (Pcatena_11070, A0A3G9KA69)
  L-aspartate 4-semialdehyde + phosphate + NADP(+) = 4-phospho-L-aspartate + NADPH + H(+) [RHEA:24284]
Step 3 of 3: homoserine dehydrogenase (EC 1.1.1.3). Genes: thrA (Pcatena_13620, A0A3G9KB26)
  L-homoserine + NAD(+) = L-aspartate 4-semialdehyde + NADH + H(+) [RHEA:15757]
  L-homoserine + NADP(+) = L-aspartate 4-semialdehyde + NADPH + H(+) [RHEA:15761]

Sub-pathway: O-acetyl-L-homoserine from L-homoserine
Step 1 of 1: homoserine O-acetyltransferase (EC 2.3.1.31). Genes: metA (Pcatena_00800, A0A3G9JVJ8)
  L-homoserine + acetyl-CoA = O-acetyl-L-homoserine + CoA [RHEA:13701]

Pathway: L-methionine biosynthesis via de novo pathway (amino-acid biosynthesis) in Parolsenella catena.
